Organism: Brenneria goodwinii. Proteins placed by automatic annotation (unreviewed entries).

Member: 3-deoxy-manno-octulosonate-8-phosphatase (EC 3.1.3.45). Genes: BN1221_01173 (A0A0G4JS55)
  3-deoxy-alpha-D-manno-2-octulosonate-8-phosphate + H2O = 3-deoxy-alpha-D-manno-oct-2-ulosonate + phosphate [RHEA:11500]
Member: 3-deoxy-8-phosphooctulonate synthase (EC 2.5.1.55). Genes: kdsA (BN1221_04136, A0A0G4K149)
  D-arabinose 5-phosphate + phosphoenolpyruvate + H2O = 3-deoxy-alpha-D-manno-2-octulosonate-8-phosphate + phosphate [RHEA:14053]
Member: UDP-4-amino-4-deoxy-L-arabinose formyltransferase (EC 2.1.2.13); UDP-glucuronic acid oxidase (UDP-4-keto-hexauronic acid decarboxylating) (EC 1.1.1.305). Genes: arnA (BN1221_00533c, A0A0G4JR03)
  UDP-4-amino-4-deoxy-beta-L-arabinose + (6R)-10-formyltetrahydrofolate = UDP-4-deoxy-4-formamido-beta-L-arabinose + (6S)-5,6,7,8-tetrahydrofolate + H(+) [RHEA:24706]
  UDP-alpha-D-glucuronate + NAD(+) = UDP-beta-L-threo-pentopyranos-4-ulose + CO2 + NADH [RHEA:24702]
Member: UDP-4-amino-4-deoxy-L-arabinose aminotransferase (EC 2.6.1.87). Genes: arnB (BN1221_00535c, A0A0G4JQH9)
  UDP-4-amino-4-deoxy-beta-L-arabinose + 2-oxoglutarate = UDP-beta-L-threo-pentopyranos-4-ulose + L-glutamate [RHEA:24710]
Member: undecaprenyl-phosphate 4-deoxy-4-formamido-L-arabinose transferase (EC 2.4.2.53). Genes: arnC (BN1221_00534c, A0A0G4JQD6)
  UDP-4-deoxy-4-formamido-beta-L-arabinose + di-trans,octa-cis-undecaprenyl phosphate = 4-deoxy-4-formamido-alpha-L-arabinopyranosyl di-trans,octa-cis-undecaprenyl phosphate + UDP [RHEA:27722]
Member: 4-deoxy-4-formamido-L-arabinose-phosphoundecaprenol deformylase (EC 3.5.1.n3). Genes: arnD (BN1221_00532c, A0A0G4JQD5)
  4-deoxy-4-formamido-alpha-L-arabinopyranosyl di-trans,octa-cis-undecaprenyl phosphate + H2O = 4-amino-4-deoxy-alpha-L-arabinopyranosyl di-trans,octa-cis-undecaprenyl phosphate + formate [RHEA:27734]
Member: Kdo2-lipid IVA acyltransferase (EC 2.3.1.241). Genes: lpxL (BN1221_03291, A0A0G4JY21), lpxL (BN1221_03699c, A0A0G4JZV0)
  an alpha-Kdo-(2->4)-alpha-Kdo-(2->6)-lipid IVA + a fatty acyl-[ACP] = an alpha-Kdo-(2->4)-alpha-Kdo-(2->6)-(acyl)-lipid IVA + holo-[ACP] [RHEA:69396]
Member: acyl-Kdo2-lipid IVA acyltransferase (EC 2.3.1.243). Genes: lpxM (BN1221_04458c, A0A0G4K191)
  an alpha-Kdo-(2->4)-alpha-Kdo-(2->6)-(acyl)-lipid IVA + a fatty acyl-[ACP] = an alpha-Kdo-(2->4)-alpha-Kdo-(2->6)-lipid A + holo-[ACP] [RHEA:69400]
Member: Kdo2-lipid IVA palmitoleoyltransferase (EC 2.3.1.242). Genes: lpxP (BN1221_00752c, A0A0G4JQY9)
  an alpha-Kdo-(2->4)-alpha-Kdo-(2->6)-lipid IVA + a fatty acyl-[ACP] = an acyl-alpha-Kdo-(2->4)-alpha-Kdo-(2->6)-lipid IVA + holo-[ACP] [RHEA:74287]
Member: Kdo2-lipid A phosphotransferase (EC 2.7.4.29). Genes: lpxT (BN1221_04632, A0A0G4K1Q2)
  an alpha-Kdo-(2->4)-alpha-Kdo-(2->6)-lipid A + di-trans,octa-cis-undecaprenyl diphosphate = an alpha-D-Kdo-(2->4)-alpha-D-Kdo-(2->6)-lipid A 1-diphosphate + di-trans,octa-cis-undecaprenyl phosphate [RHEA:74291]
Other members. Genes: arnF (BN1221_00529c, A0A0G4JQC7)

Pathway: lipopolysaccharide biosynthesis (bacterial outer membrane biogenesis) in Brenneria goodwinii.
